Lipid IV(A) biosynthesis in Ectothiorhodospira haloalkaliphila

Class: Glycolipid biosynthesis. Proteins placed by automatic annotation (unreviewed entries).

Sub-pathway: lipid IV(A) from (3R)-3-hydroxytetradecanoyl-[acyl-carrier-protein] and UDP-N-acetyl-alpha-D-glucosamine
Step 1 of 6: acyl-[acyl-carrier-protein]--UDP-N-acetylglucosamine O-acyltransferase (EC 2.3.1.129). Genes: lpxA (M911_05385, W8KHR7)
  a (3R)-hydroxyacyl-[ACP] + UDP-N-acetyl-alpha-D-glucosamine = a UDP-3-O-[(3R)-3-hydroxyacyl]-N-acetyl-alpha-D-glucosamine + holo-[ACP] [RHEA:67812]
Step 2 of 6: UDP-3-O-acyl-N-acetylglucosamine deacetylase (EC 3.5.1.108). Genes: lpxC (M911_02730, W8L2W1)
  a UDP-3-O-[(3R)-3-hydroxyacyl]-N-acetyl-alpha-D-glucosamine + H2O = a UDP-3-O-[(3R)-3-hydroxyacyl]-alpha-D-glucosamine + acetate [RHEA:67816]
Step 4 of 6: UDP-2,3-diacylglucosamine diphosphatase (EC 3.6.1.54). Genes: lpxH (M911_03855, W8KSA3)
  UDP-2-N,3-O-bis[(3R)-3-hydroxytetradecanoyl]-alpha-D-glucosamine + H2O = 2-N,3-O-bis[(3R)-3-hydroxytetradecanoyl]-alpha-D-glucosaminyl 1-phosphate + UMP + 2 H(+) [RHEA:25213]
Step 6 of 6: tetraacyldisaccharide 4'-kinase (EC 2.7.1.130). Genes: lpxK (M911_06635, W8KGG5)
  a lipid A disaccharide + ATP = a lipid IVA + ADP + H(+) [RHEA:67840]
